Lipoprotein biosynthesis (signal peptide cleavage) in Alkalicaulis satelles

Class: Protein modification. Proteins placed by automatic annotation (unreviewed entries).

Other members. Genes: lspA (F1654_07560, A0A5M6ZH92)
